Purine salvage in Cenarchaeum symbiosum A

Genome GCA_000200715.1 (Nitrososphaerota); 2 of 5 orthologous groups present.

- XapA, Purine nucleoside phosphorylase (COG0005; EC 2.4.2.1): CENSYa_0791 (ABK77424.1, 240 aa)
- Apt, Adenine/guanine phosphoribosyltransferases (COG0503; EC 2.4.2.7): CENSYa_0792 (ABK77425.1, 170 aa)
Not found in this genome: DeoD (COG0813), HptA (COG0634), Hpt1 (COG2236)
